Cellular respiration > oxidative phosphorylation > NADH dehydrogenase complex > assembly > assembly factor (NDUFAF2)
Cucumis sativus, MapMan bin assignment (MapMan store resource 536)

Identifier: 2.4.1.5.3
Parent bin: Cellular respiration > oxidative phosphorylation > NADH dehydrogenase complex > assembly

Genes assigned to this bin (1):
- csav3_3g005130
